# Multi-process regulation > Programmed Cell Death (PCD) system > vacuole-mediated cell death > metacaspase-like regulator (MCP1)

Organism: Brachypodium distachyon
Source: MapMan bin assignment (PLAZA 5.0)

Genes assigned to this bin (6):
- LOC100824424 (metacaspase-1)
- LOC100825337 (metacaspase-1)
- LOC100825856 (metacaspase-1)
- LOC100826480 (metacaspase-1)
- LOC100832520 (metacaspase-1)
- LOC100839106 (metacaspase-1)

Identifier: 27.2.4.2
Parent bin: Multi-process regulation > Programmed Cell Death (PCD) system > vacuole-mediated cell death
